Tetracycline biosynthesis - Thermobifida fusca
KEGG pathway tfu00253
Organism: Thermobifida fusca (Prokaryotes > Bacteria > Actinomycetota > Thermobifida)
Projected from a reference pathway through KEGG orthologs, so not all of it need apply to this organism.
Class: Metabolism > Metabolism of terpenoids and polyketides

Reactions
- Malonyl-CoA + Malonamoyl-[acyl-carrier protein] => 18-Carbamoyl-3,5,7,9,11,13,15,17-octaoxooctadecanoyl-[acp]. Malonamoyl-[acyl-carrier protein] + 8 Malonyl-CoA <=> 18-Carbamoyl-3,5,7,9,11,13,15,17-octaoxooctadecanoyl-[acp] + 8 CO2 + 8 CoA (R11516, EC 2.3.1.260). Catalysed by minimal PKS ketosynthase (KS/KS alpha): Tfu_1218; minimal PKS chain-length factor (CLF/KS beta): Tfu_1219; minimal PKS acyl carrier protein: Tfu_1220.
- 18-Carbamoyl-3,5,7,9,11,13,15,17-octaoxooctadecanoyl-[acp] => C-9 Reduced nonaketamide. 18-Carbamoyl-3,5,7,9,11,13,15,17-octaoxooctadecanoyl-[acp] + NADPH + H+ <=> C-9 Reduced nonaketamide + NADP+ (R06642, EC 1.1.1.-). Catalysed by ketoreductase: Tfu_1221.
